EMBL GEMs Simiduia agarivorans SA1 DSM 21679: Reactions with no subsystem
Organism: Simiduia agarivorans SA1 DSM 21679
18 reactions and 16 genes.

1. Alcohol dehydrogenase (propanol), EC 1.1.1.202
   NAD+ + 1-Propanol ⇌ H+ + NADH + Propanal  (cytosol)
   Genes: WP_015048537.1

2. Cysteine lyase (nadph)
   L-Cysteine + H+ + NADPH → L-Alanine + Hydrogen sulfide + NADP+  (cytosol)
   Genes: WP_016389222.1

3. Biomass reaction
   0.000215957 10-Formyltetrahydrofolate + 0.497466 L-Alanine + 0.000215957 S-Adenosyl-L-methionine + 0.286451 L-Arginine + 0.233442 L-Asparagine + 0.233442 L-Aspartate + 52.4155 ATP + 0.00504062 Calcium + 0.00504062 Chloride + 0.000557809 CoA + 9.68419e-05 Co2+ + 0.129292 CTP + 0.000686609 Cu2+ + 0.0886878 L-Cysteine + 0.0253397 DATP + 0.0261638 DCTP + 0.0261638 DGTP + 0.0253397 DTTP + 0.000215957 FAD + 0.00650293 Fe2+ + 0.00756142 Fe3+ + 0.254849 L-Glutamine + 0.254849 L-Glutamate + 0.59329 Glycine + 0.208303 GTP + 47.0666 H2O + 0.0917461 L-Histidine + 0.281354 L-Isoleucine + 0.189029 Potassium + 0.436303 L-Leucine + 0.332324 L-Lysine + 0.148832 L-Methionine + 0.00840103 Magnesium + 0.000215957 5,10-Methylenetetrahydrofolate + 0.000669178 Mn2+ + 9.68419e-05 Menaquinol 8 + 0.00177318 NAD+ + 0.000432883 NADP+ + 0.179414 L-Phenylalanine + 0.214074 L-Proline + 0.000215957 Pyridoxal 5'-phosphate + 0.000215957 Riboflavin + 0.208977 L-Serine + 0.004201 Sulfate + 0.000215957 5,6,7,8-Tetrahydrofolate + 0.000215957 Thiamine diphosphate + 0.245675 L-Threonine + 0.0550478 L-Tryptophan + 0.133541 L-Tyrosine + 0.0968419 Undecaprenyl-diphospho-N-acetylmuramoyl-(N-acetylglucosamine)-L-ala-D-glu-meso-2,6-diaminopimeloyl-D-ala-D-ala + 0.139553 UTP + 0.409798 L-Valine + 0.000330231 Zinc → 52.2462 ADP + 52.2462 H+ + 52.242 Phosphate + 0.749462 Diphosphate  (cytosol)

4. CYSS2, EC 2.5.1.47
   O-Acetyl-L-serine + Thiosulfate → Acetate + S-Sulfo-L-cysteine  (cytosol)
   Genes: WP_015046045.1

5. 3 hydroxyacyl CoA dehydratase  3 hydroxydodecanoyl CoA
   (S)-3-Hydroxydodecanoyl-CoA ⇌ H2O + Trans Dodec 2 enoyl CoA  (cytosol)
   Genes: WP_015047467.1

6. NAD(P)H-flavin oxidoreductase, EC 1.5.1.39
   Reduced FMN + NADP+ → FMN + H+ + NADPH  (cytosol)
   Genes: WP_015048268.1

7. Flavodoxin reductase (NADPH), EC 1.19.1.1, 1.19.1.
   H+ + NADPH + Flavodoxin (oxidized) - obsolete → NADP+ + Flavodoxin (reduced) - obsolete  (cytosol)
   Genes: (WP_015046184.1 and WP_015046283.1) or (WP_015046283.1 and WP_042454896.1)

8. Glutaredoxin reductase, EC 1.8.4.2
   Glutaredoxin (oxidized) + 2 Reduced glutathione → Glutaredoxin (reduced) + Oxidized glutathione  (cytosol)
   Genes: WP_015046384.1 or WP_015048155.1

9. Glutathione peroxidase
   Oxidized glutathione + 2 H2O ⇌ 2 Reduced glutathione + Hydrogen peroxide  (extracellular space)
   Genes: WP_015047074.1

10. Acetohydroxy acid isomeroreductase, EC 1.1.1.86
   (S)-2-Acetolactate + H+ + NADPH → (R)-2,3-Dihydroxy-3-methylbutanoate + NADP+  (cytosol)
   Genes: WP_015048816.1

11. 3-ketoacyl-CoA thiolase, EC 2.3.1.9
   3-Oxohexanoyl-CoA + CoA → Acetyl-CoA + Butanoyl-CoA  (cytosol)
   Genes: WP_015048826.1 or WP_015048987.1 or WP_016389159.1

12. Hydroxymethylglutaryl CoA synthase (ir), EC 2.3.3.10
   Acetoacetyl-CoA + Acetyl-CoA + H2O → CoA + H+ + Hydroxymethylglutaryl CoA  (cytosol)

13. 3-ketoacyl-CoA thiolase, EC 2.3.1.9
   3-Oxooctanoyl-CoA + CoA → Acetyl-CoA + Hexanoyl-CoA (n-C6:0CoA)  (cytosol)
   Genes: WP_015048987.1 or WP_016389159.1

14. 3-ketoacyl-CoA thiolase, EC 2.3.1.9
   3-Oxodecanoyl-CoA + CoA → Acetyl-CoA + Octanoyl-CoA (n-C8:0CoA)  (cytosol)
   Genes: WP_015048987.1 or WP_016389159.1

15. 3-ketoacyl-CoA thiolase, EC 2.3.1.9
   3-Oxododecanoyl-CoA + CoA → Acetyl-CoA + Decanoyl-CoA (n-C10:0CoA)  (cytosol)
   Genes: WP_015048987.1 or WP_016389159.1

16. 3-ketoacyl-CoA thiolase, EC 2.3.1.9
   3-Oxotetradecanoyl-CoA + CoA → Acetyl-CoA + Dodecanoyl-CoA (n-C12:0CoA)  (cytosol)
   Genes: WP_015048987.1 or WP_016389159.1

17. 3-ketoacyl-CoA thiolase, EC 2.3.1.9
   3-Oxohexadecanoyl-CoA + CoA → Acetyl-CoA + Tetradecanoyl-CoA (n-C14:0CoA)  (cytosol)
   Genes: WP_015048987.1 or WP_016389159.1

18. Phosphonate hydrogenase (periplasm)
   H2O + Phosphonate → H2 + Phosphate  (periplasm)
   Genes: WP_015048885.1